Cell cycle organisation > cell cycle control > regulation > transcription factor (DEL)
Musa acuminata, MapMan bin assignment (PLAZA 5.0)

Identifier: 13.1.2.3
Parent bin: Cell cycle organisation > cell cycle control > regulation

Genes assigned to this bin (2):
- Ma07_g02170
- Ma10_g29600
